Organism: Algoriphagus faecimaris. Proteins placed by automatic annotation (unreviewed entries).

Sub-pathway: D-alanine from L-alanine
Step 1 of 1: alanine racemase (EC 5.1.1.1). Genes: SAMN04488104_100473 (A0A1G6NVF3), SAMN04488104_10685 (A0A1G6XTS5)
  L-alanine = D-alanine [RHEA:20249]

Pathway: D-alanine biosynthesis (amino-acid biosynthesis) in Algoriphagus faecimaris.
